MapMan bin: RNA processing > organelle machinery > pre-RNA splicing > mitochondrial RNA splicing > type-I splicing factor (nMAT1/2)
Species: Spirodela polyrhiza
Database: MapMan bin assignment (MapMan store resource 545)
Identifier: 16.6.1.2.2
Parent bin: RNA processing > organelle machinery > pre-RNA splicing > mitochondrial RNA splicing

Genes assigned to this bin (2):
- spipo17g0002600
- spipo9g0009300
